Pentose phosphate pathway in Burkholderia multivorans ATCC 17616

Class: Carbohydrate degradation. Proteins placed by automatic annotation (unreviewed entries).

Sub-pathway: D-ribose 5-phosphate from D-ribulose 5-phosphate (non-oxidative stage)
Step 1 of 1: ribose-5-phosphate isomerase (EC 5.3.1.6). Genes: rpiA (BMULJ_01560, A0A0H3KNB3)
  aldehydo-D-ribose 5-phosphate = D-ribulose 5-phosphate [RHEA:14657]

Sub-pathway: D-ribulose 5-phosphate from D-glucose 6-phosphate (oxidative stage)
Step 1 of 3: glucose-6-phosphate dehydrogenase (NADP(+)) (EC 1.1.1.49); glucose-6-phosphate dehydrogenase [NAD(P)(+)] (EC 1.1.1.363). Genes: zwf (BMULJ_00802, A0A0H3KCQ6), zwf (BMULJ_05172, A0A0H3KNY2)
  D-glucose 6-phosphate + NADP(+) = 6-phospho-D-glucono-1,5-lactone + NADPH + H(+) [RHEA:15841]
Step 2 of 3: 6-phosphogluconolactonase (EC 3.1.1.31). Genes: pgl (BMULJ_00801, A0A0H3KCZ2)
  6-phospho-D-glucono-1,5-lactone + H2O = 6-phospho-D-gluconate + H(+) [RHEA:12556]
Step 3 of 3: phosphogluconate dehydrogenase (NADP(+)-dependent, decarboxylating) (EC 1.1.1.44). Genes: gnd (BMULJ_03838, A0A0H3KKE2)
  6-phospho-D-gluconate + NADP(+) = D-ribulose 5-phosphate + CO2 + NADPH [RHEA:10116]
